Organism: Marinobacter flavimaris. Proteins placed by automatic annotation (unreviewed entries).

Sub-pathway: AMP from ADP
Step 1 of 1: adenylate kinase (EC 2.7.4.3). Genes: adk (DXI23_05245, A0A3D8H4S0)
  AMP + ATP = 2 ADP [RHEA:12973]

Sub-pathway: AMP from adenine
Step 1 of 1: adenine phosphoribosyltransferase (EC 2.4.2.7). Genes: apt (DXI23_00760, A0A3D8H7G3)
  AMP + diphosphate = 5-phospho-alpha-D-ribose 1-diphosphate + adenine [RHEA:16609]

Pathway: AMP biosynthesis via salvage pathway (purine metabolism) in Marinobacter flavimaris.
